Target: XK
Organism: Homo sapiens
Evidence: text mining, prediction, high-throughput screens or automatic expansion of pathway diagrams; not curated as such by hand
Identifier: P51811
Protein name: Endoplasmic reticulum membrane adapter protein XK

Text-mined or predicted regulation:
EGF (Pro-epidermal growth factor) acts on XK [BEL-Large-Corpus; PMID 17081983]
PRKACB (cAMP-dependent protein kinase catalytic subunit beta) acts on XK [NetworKIN; PMID 17570479]
Transcription factors without a cited paper, each regulates transcription of XK: CTCF, E2F1, STAT1, TFAP2C [PAZAR, DoRothEA confidence D]; E2F6 [ENCODE-proximal]; MYC [RegNetwork, TRED, DoRothEA confidence D]
Phosphorylation at Ser63 by EGF [BEL-Large-Corpus; PMID 17081983]; PRKACB [KEA; PMID 17570479]